Atrazine degradation in Aspergillus calidoustus

Class: Xenobiotic degradation. Proteins placed by automatic annotation (unreviewed entries).

Sub-pathway: biuret from cyanurate
Step 1 of 1: cyanuric acid amidohydrolase (EC 3.5.2.15). Genes: ASPCAL12514 (A0A0U5GAS3)
  cyanurate + H2O = 1-carboxybiuret + H(+) [RHEA:70363]
